Acetoin degradation in Staphylococcus massiliensis S46

Class: Ketone degradation. Proteins placed by automatic annotation (unreviewed entries).

Other members. Genes: C273_01350 (K9AVX1)
